# Lipid metabolism > fatty acid biosynthesis > acetyl-CoA generation > plastidial acetyl-CoA synthetase

Organism: Beta vulgaris
Source: MapMan bin assignment (PLAZA 5.0)

Genes assigned to this bin (2):
- EL10Ac1g01743
- EL10Ac6g13914

Identifier: 5.1.2.3
Parent bin: Lipid metabolism > fatty acid biosynthesis > acetyl-CoA generation
